One subsystem of EMBL GEMs Modestobacter marinus BC501, a genome-scale metabolic model of Modestobacter marinus BC501: 10 reactions and 18 genes.
The model file names no subsystems; reactions are grouped by the subsystem or pathway that their identifiers have in BiGG, VMH, KEGG or MetaCyc, so a group may be only a fragment of its pathway.

1. Alanyl aminopeptidase (cys-gly), EC 3.4.13.18
   Cys-Gly + H2O => L-Cysteine + Glycine  (cytosol)
   Genes: WP_014739219.1 or WP_014739600.1 or WP_014741543.1 or WP_014742444.1

2. Cysteine Desulfhydrase, EC 4.4.1.8
   L-Cysteine + H2O => Hydrogen sulfide + Ammonium + Pyruvate  (cytosol)
   Genes: WP_014738193.1

3. Cysteine synthase, EC 2.5.1.65
   O-Acetyl-L-serine + Hydrogen sulfide => Acetate + L-Cysteine + H+  (cytosol)
   Genes: WP_014738453.1 or WP_014739445.1 or WP_051144246.1

4. Cysteine desulfurase
   L-Cysteine => L-Alanine + Sulfur  (cytosol)
   Genes: WP_014742444.1

5. Sulfate adenyltransferase, EC 2.7.7.4
   ATP + GTP + H2O + Sulfate => Adenosine 5'-phosphosulfate + GDP + Phosphate + Diphosphate  (cytosol)
   Genes: WP_014742860.1 or (WP_014743000.1 and WP_014743001.1)

6. Adenylyl-sulfate kinase, EC 2.7.1.25
   Adenosine 5'-phosphosulfate + ATP => ADP + H+ + 3'-Phosphoadenylyl sulfate  (cytosol)
   Genes: WP_014738556.1 or WP_083869728.1 or (WP_014743000.1 and WP_014743001.1)

7. Phosphoadenylyl-sulfate reductase (thioredoxin), EC 1.8.4.8
   3'-Phosphoadenylyl sulfate + Reduced thioredoxin => 2 H+ + Adenosine 3',5'-bisphosphate + Sulfite + Oxidized thioredoxin  (cytosol)
   Genes: WP_014738220.1 or WP_014739177.1

8. 3',5'-bisphosphate nucleotidase, EC 3.1.3.7
   H2O + Adenosine 3',5'-bisphosphate => AMP + Phosphate  (cytosol)
   Genes: WP_014738553.1 or WP_014742543.1

9. Serine O-acetyltransferase, EC 2.3.1.30
   Acetyl-CoA + L-Serine <=> O-Acetyl-L-serine + CoA  (cytosol)

10. O-acetyl-L-serine sulfhydrylase, EC 2.5.1.47
   O-Acetyl-L-serine + Thiosulfate => Acetate + S-Sulfo-L-cysteine  (cytosol)
   Genes: WP_014739086.1

Subsystem: Cysteine Metabolism